Pantothenate and CoA biosynthesis - Oncorhynchus masou masou (cherry salmon)
KEGG pathway omm00770
Organism: Oncorhynchus masou masou (cherry salmon) (Eukaryotes > Animals > Fishes > other Teleostei)
Derived from the reference map by orthology, which does not show that the pathway is active here.
Class: Metabolism > Metabolism of cofactors and vitamins

Coenzyme A biosynthesis, pantothenate => CoA (module M00120, complete in this genome)
Step 1: Pantothenate => D-4'-Phosphopantothenate. ATP + Pantothenate <=> ADP + D-4'-Phosphopantothenate (R03018, EC 2.7.1.33). Catalysed by type II pantothenate kinase: pank1b (135505127), pank1a (135505236), 135523359, 135523846, 135535968, 135536291.
Step 2: D-4'-Phosphopantothenate => (R)-4'-Phosphopantothenoyl-L-cysteine. ATP + D-4'-Phosphopantothenate + L-Cysteine <=> AMP + Diphosphate + (R)-4'-Phosphopantothenoyl-L-cysteine (R04230, EC 6.3.2.51). Catalysed by phosphopantothenate---cysteine ligase (ATP): 135540255, ppcs (135542204).
Step 3: (R)-4'-Phosphopantothenoyl-L-cysteine => Pantetheine 4'-phosphate. (R)-4'-Phosphopantothenoyl-L-cysteine <=> Pantetheine 4'-phosphate + CO2 (R03269, EC 4.1.1.36). Catalysed by phosphopantothenoylcysteine decarboxylase: ppcdc (135556784).
Step 4: Pantetheine 4'-phosphate <=> Dephospho-CoA. ATP + Pantetheine 4'-phosphate <=> Diphosphate + Dephospho-CoA (R03035, EC 2.7.7.3). Catalysed by phosphopantetheine adenylyltransferase / dephospho-CoA kinase: coasy (135504817).
Step 5: Dephospho-CoA => CoA. ATP + Dephospho-CoA <=> ADP + CoA (R00130, EC 2.7.1.24). Catalysed by dephospho-CoA kinase: dcakd (135504814); phosphopantetheine adenylyltransferase / dephospho-CoA kinase: coasy.

Pyrimidine degradation, uracil => beta-alanine, thymine => 3-aminoisobutanoate (module M00046, complete in this genome)
Step 1: Uracil <=> 5,6-Dihydrouracil. 5,6-Dihydrouracil + NADP+ <=> Uracil + NADPH + H+ (R00978, EC 1.3.1.2). Catalysed by dihydropyrimidine dehydrogenase (NADP+): dpydb (135515571), 135522682.
Step 2: 5,6-Dihydrouracil => 3-Ureidopropionate. 5,6-Dihydrouracil + H2O <=> 3-Ureidopropionate (R02269, EC 3.5.2.2). Catalysed by dihydropyrimidinase: 135520383.
Step 3: 3-Ureidopropionate => beta-Alanine. 3-Ureidopropionate + H2O <=> beta-Alanine + CO2 + Ammonia (R00905, EC 3.5.1.6). Catalysed by beta-ureidopropionase: upb1 (135514225).
Step 4: New starting compound: Thymine => (R)-5,6-Dihydrothymine. (R)-5,6-Dihydrothymine + NADP+ <=> Thymine + NADPH + H+ (R01415, EC 1.3.1.2). Catalysed by dihydropyrimidine dehydrogenase (NADP+): dpydb, 135522682.
Step 5: (R)-5,6-Dihydrothymine => (R)-3-Ureidoisobutyrate. (R)-5,6-Dihydrothymine + H2O <=> (R)-3-Ureidoisobutyrate (R03055, EC 3.5.2.2). Catalysed by dihydropyrimidinase: 135520383.
Step 6: (R)-3-Ureidoisobutyrate => (R)-3-Amino-2-methylpropanoate. (R)-3-Ureidoisobutyrate + H2O <=> (R)-3-Amino-2-methylpropanoate + CO2 + Ammonia (R04666, EC 3.5.1.6). Catalysed by beta-ureidopropionase: upb1.

Further reactions
L-Valine <=> 3-Methyl-2-oxobutanoic acid. L-Valine + 2-Oxoglutarate <=> 3-Methyl-2-oxobutanoic acid + L-Glutamate (R01214, EC 2.6.1.42). Catalysed by branched-chain amino acid aminotransferase: bcat1 (135514839), 135554409, 135555359.
L-Aspartate => beta-Alanine. L-Aspartate <=> beta-Alanine + CO2 (R00489, EC 4.1.1.11). Catalysed by sulfinoalanine decarboxylase / aspartate 1-decarboxylase: 135510875, 135512441, 135521000.
3-Aminopropanal => beta-Alanine. 3-Aminopropanal + NAD+ + H2O <=> beta-Alanine + NADH + H+ (R00904, EC 1.2.1.3). Catalysed by aldehyde dehydrogenase (NAD+): 135514607, 135520438, 135522052, 135545657, 135546699, 135553206, 135553207, aldh16a1 (135555952).
Pantetheine 4'-phosphate <=> Dephospho-CoA. Dephospho-CoA + H2O <=> Pantetheine 4'-phosphate + AMP (R03036, EC 3.6.1.9). Catalysed by ectonucleotide pyrophosphatase/phosphodiesterase family member 1/3: enpp1 (135506136), 135552187, 135557468.
CoA + Apo-[acyl-carrier protein] => Acyl-carrier protein + Adenosine 3',5'-bisphosphate. CoA + Apo-[acyl-carrier protein] <=> Adenosine 3',5'-bisphosphate + Acyl-carrier protein (R01625, EC 2.7.8.-). Catalysed by 4'-phosphopantetheinyl transferase: aasdhppt (135546650).
Pantetheine => Pantetheine 4'-phosphate. ATP + Pantetheine <=> ADP + Pantetheine 4'-phosphate (R02971, EC 2.7.1.33). Catalysed by type II pantothenate kinase: pank1b, pank1a, 135523359, 135523846, 135535968, 135536291.
N-((R)-Pantothenoyl)-L-cysteine => (R)-4'-Phosphopantothenoyl-L-cysteine. ATP + N-((R)-Pantothenoyl)-L-cysteine <=> ADP + (R)-4'-Phosphopantothenoyl-L-cysteine (R04391, EC 2.7.1.33). Catalysed by type II pantothenate kinase: pank1b, pank1a, 135523359, 135523846, 135535968, 135536291.

Modules complete in this genome
Pyrimidine degradation, uracil => beta-alanine, thymine => 3-aminoisobutanoate (M00046)
Coenzyme A biosynthesis, pantothenate => CoA (M00120)
